Nutrient uptake > phosphorus assimilation > phosphate homeostasis > E2 ubiquitin-conjugating protein (PHO2)
Chenopodium quinoa, MapMan bin assignment (PLAZA 5.0)

Identifier: 25.3.3.1
Parent bin: Nutrient uptake > phosphorus assimilation > phosphate homeostasis

Genes assigned to this bin (4):
- AUR62010028
- LOC110693621 (probable ubiquitin-conjugating enzyme E2 24)
- LOC110706915 (probable ubiquitin-conjugating enzyme E2 24)
- LOC110739116 (probable ubiquitin-conjugating enzyme E2 23)
